Organism: Haladaptatus litoreus. Proteins placed by automatic annotation (unreviewed entries).

Sub-pathway: 2-amino-4-hydroxy-6-hydroxymethyl-7,8-dihydropteridine diphosphate from 7,8-dihydroneopterin triphosphate
Step 3 of 4: dihydroneopterin aldolase (EC 4.1.2.25). Genes: mptD (SAMN05421858_0241, A0A1N6V7B6)
  7,8-dihydroneopterin = 6-hydroxymethyl-7,8-dihydropterin + glycolaldehyde [RHEA:10540]
Step 4 of 4: 2-amino-4-hydroxy-6-hydroxymethyldihydropteridine diphosphokinase (EC 2.7.6.3). Genes: mptE (SAMN05421858_0940, A0A1N6X0R4)
  6-hydroxymethyl-7,8-dihydropterin + ATP = (7,8-dihydropterin-6-yl)methyl diphosphate + AMP + H(+) [RHEA:11412]

Pathway: tetrahydrofolate biosynthesis (cofactor biosynthesis) in Haladaptatus litoreus.
